Pathway: cAMP signaling pathway - Arvicanthis niloticus (African grass rat)
KEGG pathway anu04024
Organism: Arvicanthis niloticus (African grass rat) (Eukaryotes > Animals > Mammals > Rodents)
Genes are placed on KEGG's reference pathway by orthology. The organism may not use every step.
Class: Environmental Information Processing > Signal transduction

cAMP is one of the most common and universal second messengers, and its formation is promoted by adenylyl cyclase (AC) activation after ligation of G protein-coupled receptors (GPCRs) by ligands including hormones, neurotransmitters, and other signaling molecules. cAMP regulates pivotal physiologic processes including metabolism, secretion, calcium homeostasis, muscle contraction, cell fate, and gene transcription. cAMP acts directly on three main targets: protein kinase A (PKA), the exchange protein activated by cAMP (Epac), and cyclic nucleotide-gated ion channels (CNGCs). PKA modulates, via phosphorylation, a number of cellular substrates, including transcription factors, ion channels, transporters, exchangers, intracellular Ca2+ -handling proteins, and the contractile machinery. Epac proteins function as guanine nucleotide exchange factors (GEFs) for both Rap1 and Rap2. Various effector proteins, including adaptor proteins implicated in modulation of the actin cytoskeleton, regulators of G proteins of the Rho family, and phospholipases, relay signaling downstream from Rap.

Interactions and regulation (reference wiring, genes placed by orthology)
  Key: -> activation, -| inhibition, => induced expression, =| repressed expression, --- binding, -+- dissociation, ..> indirect effect, -/- lost interaction, ... state change.
  Prostaglandin I2 -> Adrb1 group (Adrb1, Adrb2, Drd1, Drd5, Adora2a, Htr4, Htr6, Ptger2, Adcyap1r1, Vipr2, Crhr1, Crhr2, Lhcgr, Tshr, Mc2r, Glp1r, Gpr119, Fshr, Gipr, Npr1)
  Adrb1 group -> 117703732 [GNAS]/117703734 [GNAS]
  117703732 [GNAS]/117703734 [GNAS] -> Adcy1 group (Adcy1, Adcy2, Adcy3, Adcy4, Adcy5, Adcy6, Adcy7, Adcy8, Adcy9)
  Adcy1 group -> 3',5'-Cyclic AMP
  3',5'-Cyclic AMP -> Hcn2/Hcn4; Cnga1 group (Cnga1, Cnga2, Cnga3, Cnga4, Cngb1, Cngb3); Rapgef3/Rapgef4; Prkacb/Prkaca; Popdc1/Popdc2/Popdc3
  Rapgef3/Rapgef4 -> Rras/Rras2; Mapk8/Mapk9; Rap1a/Rap1b
  Rras/Rras2 -> Pld1/Pld2; Plce1
  Plce1 -> Diacylglycerol; D-myo-Inositol 1,4,5-trisphosphate
  Pld1/Pld2 -> Phosphatidate
  Rap1a/Rap1b -> Plce1; Tiam1; Vav2/Vav1/Vav3; Arap3; Afdn; Pik3cb group (Pik3cb, Pik3ca, Pik3cd, Pik3r3, Pik3r2, Pik3r1); Braf; Raf1
  Vav2/Vav1/Vav3 -> Rac1/Rac2/Rac3
  Rac1/Rac2/Rac3 -> Pak1
  Tiam1 -> Rac1/Rac2/Rac3
  Arap3 -| Rhoa/117715446 [RHOA]
  Braf -> Map2k1/Map2k2 (phosphorylation)
  Map2k1/Map2k2 -> Mapk3/Mapk1 (phosphorylation)
  Mapk3/Mapk1 -> Creb1 group (Creb1, Creb3l3, Creb3l1, Creb3l4, Creb3, Creb3l2, Creb5) (phosphorylation)
  Creb1 group => Bdnf; Fos; Jun
  Raf1 -> Map2k1/Map2k2 (phosphorylation)
  Pik3cb group -> Akt1/Akt2/Akt3 (indirect effect)
  Prkacb/Prkaca -> Sox9; Orai1/143437754 [ORAI1]
  Prkacb/Prkaca -| Bad; Rhoa/117715446 [RHOA]; Nfatc1; Gli3; Raf1 (phosphorylation)
  Prkacb/Prkaca -> Ppp1r1b; the complex of Crebbp/Ep300 + Creb1 group; the complex of Nfkb1/Rela + Nfkbia; Ppara; Pln; Ryr2; Grin1 group (Grin1, Grin2a, Grin2b, Grin2c, Grin2d, Grin3a, Grin3b); Gria1/Gria2/Gria3; Cftr; Fxyd1; Slc9a1; Atp2b3 group (Atp2b3, Atp2b1, Atp2b2, Atp2b4); Cacna1c group (Cacna1c, Cacna1d, Cacna1f, Cacna1s); Pde3a group (Pde3a, Pde3b, Pde4b, Pde4a, Pde4c, Pde10a, 117723875 [PDE4], 117723877 [PDE4]); Lipe; Tnni3 (phosphorylation)
  Ppp1r1b -| Ppp1ca/Ppp1cb/Ppp1cc
  Ppp1ca/Ppp1cb/Ppp1cc -| Creb1 group
  Gli3 => Gli1; Ptch1; Hhip
  Nfatc1 => F2r
  Ppara => Acox1/Acox3/117718004 [ACOX1_3]
  Sox9 => Amh
  Rhoa/117715446 [RHOA] -> Rock1/Rock2
  Rock1/Rock2 -| Ppp1r12a (phosphorylation)
  Ppp1r12a -| Myl9 (dephosphorylation)
  Fxyd1 --- Atp1a3 group (Atp1a3, Atp1a1, Atp1b3, Atp1b4, Atp1b2, Atp1b1, Fxyd2, 117721387 [ATP1A], 117721554 [ATP1A])
  Popdc1/Popdc2/Popdc3 --- Kcnk2
  Oleoylethanolamide -> Adrb1 group
  L-Adrenaline -> Adrb1 group; Adrb2 group (Adrb2, Htr1d, Htr1f, Htr1a, Htr1b, Chrm1, Chrm2, Drd2, Gabbr2, Gabbr1, Adora1, Ednra, Npy1r, Sstr1, Sstr2, Sstr5, Hcar1, Ffar2, Sucnr1, Ptger3, Oxtr, Ghsr, 117698261 [HCAR2_3], 143437781 [HCAR2_3])
  Adrb2 group -> Gnai2/Gnai3/Gnai1
  Gnai2/Gnai3/Gnai1 -| Adcy1 group
  Vip -> Adrb1 group
  Gcg -> Adrb1 group
  Gpha2/Gphb5 -> Adrb1 group
  L-Noradrenaline -> Adrb1 group; Adrb2 group
  Cga/Tshb -> Adrb1 group
  Gip -> Adrb1 group
  Nppa -> Adrb1 group
  Crh -> Adrb1 group
  Cga/Fshb -> Adrb1 group
  Adcyap1 -> Adrb1 group
  Pomc -> Adrb1 group
  Cga/Lhb -> Adrb1 group
  Serotonin -> Adrb1 group; Adrb2 group
  HCO3- -> Adcy10
  Adcy10 -> 3',5'-Cyclic AMP
  Calcium cation -> Adcy10
  Dopamine -> Adrb1 group; Adrb2 group
  3-Hydroxyoctanoate -> Adrb2 group
  4-Aminobutanoate -> Adrb2 group
  Edn1/Edn3 -> Adrb2 group
  (S)-Lactate -> Adrb2 group
  Sst -> Adrb2 group
  Adenosine -> Adrb1 group; Adrb2 group
  Acetylcholine -> Adrb2 group
  (R)-3-Hydroxybutanoate -> Adrb2 group
  Succinate -> Adrb2 group
  Prostaglandin E2 -> Adrb1 group; Adrb2 group
  Npy -> Adrb2 group
  Ghrl -> Adrb2 group
  Oxt -> Adrb2 group
  Calcium cation -> Calm1 group (Calm1, Calml4, Calm3, Calml3, Calml5, Calm2, 117715216 [CALM], 117722538 [CALM])
  Calm1 group -> Adcy1 group
  Camk2g group (Camk2g, Camk2d, Camk2b, Camk2a, Camk4) -| Adcy1 group
  Camk2g group -| Pde3a group (phosphorylation)
  Nfkb1/Rela => Amh

Genes
  Acox1 (117710130): peroxisomal acyl-coenzyme A oxidase 1 isoform X1 [K00232; EC 1.3.3.6]
  Acox3 (117712857): peroxisomal acyl-coenzyme A oxidase 3 [K00232; EC 1.3.3.6]
  117718004: LOW QUALITY PROTEIN: peroxisomal acyl-coenzyme A oxidase 1-like [K00232; EC 1.3.3.6]
  Pik3cb (117693421): phosphatidylinositol 4,5-bisphosphate 3-kinase catalytic subunit beta isoform [K00922; EC 2.7.1.153]
  Pik3ca (117706649): phosphatidylinositol 4,5-bisphosphate 3-kinase catalytic subunit alpha isoform [K00922; EC 2.7.1.153]
  Pik3cd (117708986): phosphatidylinositol 4,5-bisphosphate 3-kinase catalytic subunit delta isoform isoform X1 [K00922; EC 2.7.1.153]
  Pld1 (117707206): phospholipase D1 isoform X1 [K01115; EC 3.1.4.4]
  Pld2 (117710877): phospholipase D2 [K01115; EC 3.1.4.4]
  Fxyd2 (117699293): sodium/potassium-transporting ATPase subunit gamma isoform X1 [K01538]
  Fxyd2 (143439121): sodium/potassium-transporting ATPase subunit gamma isoform X1 [K01538]
  Atp1a3 (117707426): sodium/potassium-transporting ATPase subunit alpha-3 isoform X1 [K01539; EC 7.2.2.13]
  Atp1a1 (117707671): sodium/potassium-transporting ATPase subunit alpha-1 [K01539; EC 7.2.2.13]
  117721387: sodium/potassium-transporting ATPase subunit alpha-2 [K01539; EC 7.2.2.13]
  117721554: sodium/potassium-transporting ATPase subunit alpha-4 [K01539; EC 7.2.2.13]
  Atp1b3 (117693784): sodium/potassium-transporting ATPase subunit beta-3 [K01540]
  Atp1b4 (117694611): protein ATP1B4 isoform X1 [K01540]
  Atp1b2 (117710658): sodium/potassium-transporting ATPase subunit beta-2 isoform X1 [K01540]
  Atp1b1 (117716086): sodium/potassium-transporting ATPase subunit beta-1 [K01540]
  Bad (117706557): bcl2-associated agonist of cell death isoform X1 [K02158]
  Calm1 (117697522): calmodulin-1 [K02183]
  Calml4 (117699053): calmodulin-like protein 4 isoform X1 [K02183]
  Calm3 (117700456): calmodulin-3 [K02183]
  Calml3 (117713333): calmodulin-like protein 3 [K02183]
  Calml5 (117713892): calmodulin-like protein 5 [K02183]
  117715216: calmodulin [K02183]
  Calm2 (117716931): calmodulin-2 [K02183]
  117722538: calmodulin [K02183]
  Calm1 (143436876): calmodulin-1 [K02183]
  Calml4 (143439388): calmodulin-like protein 4 isoform X1 [K02183]
  Calm3 (143440491): calmodulin-3 [K02183]
  Nfkb1 (117707042): nuclear factor NF-kappa-B p105 subunit isoform X1 [K02580]
  Pik3r3 (117708961): phosphatidylinositol 3-kinase regulatory subunit gamma isoform X1 [K02649]
  Pik3r2 (117721973): phosphatidylinositol 3-kinase regulatory subunit beta isoform X1 [K02649]
  Pik3r1 (117723761): phosphatidylinositol 3-kinase regulatory subunit alpha isoform X2 [K02649]
  F2r (117700330): proteinase-activated receptor 1 [K03914]
  F2r (143440412): proteinase-activated receptor 1 [K03914]
  Chrm1 (117720523): muscarinic acetylcholine receptor M1 [K04129]
  Chrm2 (117720320): muscarinic acetylcholine receptor M2 [K04130]
  Adrb1 (117724294): beta-1 adrenergic receptor [K04141]
  Adrb2 (117719510): beta-2 adrenergic receptor [K04142]
  Drd1 (117714206): D(1A) dopamine receptor [K04144]
  Drd2 (117699462): D(2) dopamine receptor isoform X1 [K04145]
  Drd2 (143439163): D(2) dopamine receptor isoform X1 [K04145]
  Htr1d (117709017): 5-hydroxytryptamine receptor 1D [K04153]
  Htr1f (117718113): 5-hydroxytryptamine receptor 1F [K04153]
  Htr1a (117723970): 5-hydroxytryptamine receptor 1A [K04153]
  Htr1b (117725068): 5-hydroxytryptamine receptor 1B [K04153]
  Htr4 (117719853): 5-hydroxytryptamine receptor 4 isoform X1 [K04160]
  Htr6 (117709331): 5-hydroxytryptamine receptor 6 [K04162]
  Ednra (117723408): endothelin-1 receptor [K04197]
  Mc2r (117720200): adrenocorticotropic hormone receptor [K04200]
  Npy1r (117721638): neuropeptide Y receptor type 1 [K04204]
  Sstr1 (117717290): somatostatin receptor type 1 [K04217]
  Sstr2 (117710195): somatostatin receptor type 2 isoform X1 [K04218]
  Sstr5 (117711656): somatostatin receptor type 5 [K04221]
  Oxtr (117714693): oxytocin receptor [K04229]
  Fshr (117717035): follicle-stimulating hormone receptor [K04247]
  Lhcgr (117717149): lutropin-choriogonadotropic hormone receptor [K04248]
  Tshr (117697464): thyrotropin receptor isoform X1 [K04249]
  Tshr (143436901): thyrotropin receptor isoform X1 [K04249]
  Ptger2 (117705736): prostaglandin E2 receptor EP2 subtype [K04259]
  Ptger3 (117707912): prostaglandin E2 receptor EP3 subtype isoform X1 [K04260]
  Adora1 (117716248): adenosine receptor A1 isoform X1 [K04265]
  Adora2a (117724452): adenosine receptor A2a [K04266]
  Ghsr (117707589): growth hormone secretagogue receptor type 1 [K04284]
  Ffar2 (117697406): free fatty acid receptor 2 [K04328]
  Prkacb (117706647): cAMP-dependent protein kinase catalytic subunit beta isoform X1 [K04345; EC 2.7.11.11]
  Prkaca (117723055): cAMP-dependent protein kinase catalytic subunit alpha isoform X2 [K04345; EC 2.7.11.11]
  Rapgef4 (117703098): rap guanine nucleotide exchange factor 4 isoform X1 [K04351]
  Rap1a (117707587): ras-related protein Rap-1A [K04353]
  Bdnf (117704234): LOW QUALITY PROTEIN: brain-derived neurotrophic factor [K04355]
  Braf (117721084): serine/threonine-protein kinase B-raf isoform X10 [K04365; EC 2.7.11.1]
  Raf1 (117715476): RAF proto-oncogene serine/threonine-protein kinase isoform X2 [K04366; EC 2.7.11.1]
  Map2k1 (117699009): dual specificity mitogen-activated protein kinase kinase 1 [K04368; EC 2.7.12.2]
  Map2k1 (143439404): dual specificity mitogen-activated protein kinase kinase 1 [K04368; EC 2.7.12.2]
  Map2k2 (117696143): dual specificity mitogen-activated protein kinase kinase 2 isoform X1 [K04369; EC 2.7.12.2]
  Map2k2 (143435803): dual specificity mitogen-activated protein kinase kinase 2 isoform X1 [K04369; EC 2.7.12.2]
  Mapk3 (117693439): mitogen-activated protein kinase 3 [K04371; EC 2.7.11.24]
  Mapk1 (117717711): mitogen-activated protein kinase 1 [K04371; EC 2.7.11.24]
  Fos (117697448): proto-oncogene c-Fos [K04379]
  Fos (143436951): protein c-Fos [K04379]
  Rac1 (117697870): ras-related C3 botulinum toxin substrate 1 isoform X1 [K04392]
  Rac1 (143438080): ras-related C3 botulinum toxin substrate 1 isoform X1 [K04392]
  Pak1 (117715539): serine/threonine-protein kinase PAK 1 [K04409; EC 2.7.11.1]
  Mapk8 (117705037): mitogen-activated protein kinase 8 isoform X1 [K04440; EC 2.7.11.24]
  Mapk9 (117709966): mitogen-activated protein kinase 9 isoform X1 [K04440; EC 2.7.11.24]
  Nfatc1 (117719854): nuclear factor of activated T-cells, cytoplasmic 1 isoform X1 [K04446]
  Jun (117709069): transcription factor AP-1 [K04448]
  Akt1 (117697536): RAC-alpha serine/threonine-protein kinase isoform X1 [K04456; EC 2.7.11.1]
  Akt2 (117706636): RAC-beta serine/threonine-protein kinase isoform X1 [K04456; EC 2.7.11.1]
  Akt3 (117721481): RAC-gamma serine/threonine-protein kinase isoform X1 [K04456; EC 2.7.11.1]
  Akt1 (143436721): RAC-alpha serine/threonine-protein kinase [K04456; EC 2.7.11.1]
  Crebbp (117710697): CREB-binding protein isoform X1 [K04498; EC 2.3.1.48]
  Ep300 (117718741): histone acetyltransferase p300 isoform X1 [K04498; EC 2.3.1.48]
  117715446: Ras homolog gene family, member A [K04513]
  Rhoa (117725075): transforming protein RhoA [K04513]
  Rock1 (117719597): rho-associated protein kinase 1 isoform X1 [K04514; EC 2.7.11.39]
  Camk2g (117705311): calcium/calmodulin-dependent protein kinase type II subunit gamma isoform X1 [K04515; EC 2.7.11.17]
  Camk2d (117707719): calcium/calmodulin-dependent protein kinase type II subunit delta isoform X1 [K04515; EC 2.7.11.17]
  Camk2b (117713012): calcium/calmodulin-dependent protein kinase type II subunit beta isoform X1 [K04515; EC 2.7.11.17]
  Camk2a (117719604): calcium/calmodulin-dependent protein kinase type II subunit alpha isoform X1 [K04515; EC 2.7.11.17]
  Crhr1 (117709928): corticotropin-releasing factor receptor 1 [K04578]
  Crhr2 (117720568): corticotropin-releasing factor receptor 2 isoform X1 [K04579]
  Gipr (117715873): gastric inhibitory polypeptide receptor [K04580]
  Glp1r (117724577): glucagon-like peptide 1 receptor [K04581]
  Adcyap1r1 (117720827): pituitary adenylate cyclase-activating polypeptide type I receptor isoform X1 [K04587]
  Vipr2 (117697478): vasoactive intestinal polypeptide receptor 2 [K04590]
  Gabbr2 (117709144): gamma-aminobutyric acid type B receptor subunit 2 [K04615]
  Gabbr1 (117724147): gamma-aminobutyric acid type B receptor subunit 1 isoform X1 [K04615]
  Gnai2 (117693315): guanine nucleotide-binding protein G(i) subunit alpha-2 [K04630]
  Gnai3 (117706851): guanine nucleotide-binding protein G(i) subunit alpha [K04630]
  Gnai1 (117720623): guanine nucleotide-binding protein G(i) subunit alpha-1 [K04630]
  117703732: guanine nucleotide-binding protein G(s) subunit alpha [K04632]
  117703734: guanine nucleotide-binding protein G(s) subunit alpha [K04632]
  Amh (143435821): anti-mullerian hormone [K04665]
  Nfkbia (117717335): NF-kappa-B inhibitor alpha [K04734]
  Rela (117722582): transcription factor p65 [K04735]
  Cacna1c (117715086): voltage-dependent L-type calcium channel subunit alpha-1C [K04850]
  Cacna1d (117705045): voltage-dependent L-type calcium channel subunit alpha-1D isoform X1 [K04851]
  Cacna1f (117695376): voltage-dependent L-type calcium channel subunit alpha-1F isoform X1 [K04853]
  Cacna1s (117716104): voltage-dependent L-type calcium channel subunit alpha-1S isoform X1 [K04857]
  Kcnk2 (117716342): potassium channel subfamily K member 2 [K04913]
  Cnga1 (117713019): cGMP-gated cation channel alpha-1 [K04948]
  Cnga2 (117694843): cyclic nucleotide gated channel alpha 2 [K04949]
  Cnga3 (117722505): cyclic nucleotide gated channel alpha 3 [K04950]
  Cnga4 (117712802): cyclic nucleotide gated channel alpha 4 [K04951]
  Cngb1 (117723096): cyclic nucleotide-gated cation channel beta-1 isoform X1 [K04952]
  Cngb3 (143438500): cyclic nucleotide gated channel beta 3 [K04953]
  Hcn2 (143435890): hyperpolarization activated cyclic nucleotide-gated potassium channel 2 [K04955]
  Hcn4 (117699485): hyperpolarization activated cyclic nucleotide-gated potassium channel 4 [K04957]
  Ryr2 (117713400): ryanodine receptor 2 [K04962]
  Cftr (117720697): cystic fibrosis transmembrane conductance regulator [K05031; EC 5.6.1.6]
  Gria1 (117710867): glutamate receptor 1 isoform X1 [K05197]
  Gria2 (117707728): glutamate receptor 2 isoform X1 [K05198]
  Gria3 (117694271): glutamate receptor 3 isoform X1 [K05199]
  Grin1 (117710141): glutamate receptor ionotropic, NMDA 1 isoform X1 [K05208]
  Grin2a (117712027): glutamate receptor ionotropic, NMDA 2A [K05209]
  Grin2b (117715132): glutamate receptor ionotropic, NMDA 2B [K05210]
  Grin2c (117710734): glutamate receptor ionotropic, NMDA 2C [K05211]
  Grin2d (117706708): glutamate receptor ionotropic, NMDA 2D isoform X1 [K05212]
  Grin3a (117709538): glutamate receptor ionotropic, NMDA 3A isoform X1 [K05213]
  Grin3b (117696155): glutamate receptor ionotropic, NMDA 3B [K05214]
  Grin3b (143435872): glutamate receptor ionotropic, NMDA 3B [K05214]
  Edn3 (117704588): endothelin-3 [K05227]
  Pomc (117717051): proopiomelanocortin [K05228]
  Npy (117720799): neuropeptide Y [K05232]
  Sst (117718068): somatostatin [K05237]
  Oxt (117703741): oxytocin-neurophysin 1 [K05243]
  Fshb (117704550): follitropin subunit beta [K05250]
  Tshb (117707795): thyrotropin subunit beta [K05251]
  Ghrl (117715349): ghrelin [K05254]
  Crh (117707527): corticotropin-releasing hormone [K05256]
  Gip (117711304): gastric inhibitory polypeptide [K05258]
  Gcg (117704397): glucagon isoform X1 [K05259]
  Adcyap1 (117693505): pituitary adenylate cyclase-activating polypeptide [K05262]
  Vip (143440106): vasoactive intestinal peptide [K05264]
  Abcc4 (117705860): ATP-binding cassette sub-family C member 4 [K05673]
  Afdn (117700252): afadin isoform X1 [K05702]
  Afdn (143440014): afadin [K05702]
  Vav2 (117703912): guanine nucleotide exchange factor VAV2 isoform X1 [K05730]
  Vav1 (117705309): proto-oncogene vav isoform X1 [K05730]
  Vav3 (117707010): guanine nucleotide exchange factor VAV3 isoform X1 [K05730]
  Tiam1 (117717813): LOW QUALITY PROTEIN: T-lymphoma invasion and metastasis-inducing protein 1 [K05731]
  Slc9a1 (117708502): sodium/hydrogen exchanger 1 [K05742]
  Drd5 (117712505): D(1B) dopamine receptor [K05840]
  Atp2b3 (117694485): plasma membrane calcium-transporting ATPase 3 isoform X1 [K05850; EC 7.2.2.10]
  Atp2b1 (117696458): plasma membrane calcium-transporting ATPase 1 isoform X1 [K05850; EC 7.2.2.10]
  Atp2b2 (117714778): plasma membrane calcium-transporting ATPase 2 isoform X1 [K05850; EC 7.2.2.10]
  Atp2b4 (117716113): plasma membrane calcium-transporting ATPase 4 [K05850; EC 7.2.2.10]
  Atp2b1 (143436126): plasma membrane calcium-transporting ATPase 1 isoform X1 [K05850; EC 7.2.2.10]
  Pln (117724780): cardiac phospholamban [K05852]
  Atp2a2 (117697839): sarcoplasmic/endoplasmic reticulum calcium ATPase 2 [K05853; EC 7.2.2.10]
  Atp2a1 (117705440): sarcoplasmic/endoplasmic reticulum calcium ATPase 1 isoform X1 [K05853; EC 7.2.2.10]
  Atp2a3 (117710680): sarcoplasmic/endoplasmic reticulum calcium ATPase 3 [K05853; EC 7.2.2.10]
  Atp2a2 (143437743): sarcoplasmic/endoplasmic reticulum calcium ATPase 2 [K05853; EC 7.2.2.10]
  Plce1 (117704993): 1-phosphatidylinositol 4,5-bisphosphate phosphodiesterase epsilon-1 isoform X3 [K05860; EC 3.1.4.11]
  Camk4 (117720132): calcium/calmodulin-dependent protein kinase type IV [K05869; EC 2.7.11.17]
  Creb1 (117705049): cyclic AMP-responsive element-binding protein 1 isoform X1 [K05870]
  Ptch1 (117713602): protein patched homolog 1 isoform X1 [K06225]
  Gli3 (117714071): transcriptional activator GLI3 [K06230]
  Hhip (117722890): hedgehog-interacting protein [K06231]
  Ppp1ca (117714791): serine/threonine-protein phosphatase PP1-alpha catalytic subunit [K06269; EC 3.1.3.16]
  Ppp1cb (117716888): serine/threonine-protein phosphatase PP1-beta catalytic subunit [K06269; EC 3.1.3.16]
  Ppp1cc (143437733): serine/threonine-protein phosphatase PP1-gamma catalytic subunit [K06269; EC 3.1.3.16]
  Ppp1r12a (143436162): protein phosphatase 1 regulatory subunit 12A [K06270]
  Lipe (117720546): hormone-sensitive lipase isoform X2 [K07188; EC 3.1.1.79]
  Ppara (117718753): peroxisome proliferator-activated receptor alpha [K07294]
  Rras (117705110): ras-related protein R-Ras [K07829]
  Rras2 (117724680): ras-related protein R-Ras2 [K07830]
  Rap1b (117696422): ras-related protein Rap-1b [K07836]
  Rap1b (143436226): Ras-related protein Rap-1B [K07836]
  Rac2 (117718817): ras-related C3 botulinum toxin substrate 2 [K07860]
  Rac3 (117710799): ras-related C3 botulinum toxin substrate 3 [K07861]
  Rapgef3 (117719035): rap guanine nucleotide exchange factor 3 [K08014]
  Adcy1 (117712590): adenylate cyclase type 1 isoform X1 [K08041; EC 4.6.1.1]
  Adcy2 (117723703): adenylate cyclase type 2 [K08042; EC 4.6.1.1]
  Adcy3 (117716811): adenylate cyclase type 3 isoform X1 [K08043; EC 4.6.1.1]
  Adcy4 (117704978): adenylate cyclase type 4 isoform X1 [K08044; EC 4.6.1.1]
  Adcy5 (117717749): adenylate cyclase type 5 [K08045; EC 4.6.1.1]
  Adcy6 (117718589): adenylate cyclase type 6 [K08046; EC 4.6.1.1]
  Adcy7 (117723273): adenylate cyclase type 7 [K08047; EC 4.6.1.1]
  Adcy8 (117718712): adenylate cyclase type 8 isoform X1 [K08048; EC 4.6.1.1]
  Adcy9 (117710708): adenylate cyclase type 9 [K08049; EC 4.6.1.1]
  Hcar1 (117698213): hydroxycarboxylic acid receptor 1 [K08401]
  Hcar1 (143437782): hydroxycarboxylic acid receptor 1 [K08401]
  117698261: hydroxycarboxylic acid receptor 2 [K08402]
  143437781: LOW QUALITY PROTEIN: hydroxycarboxylic acid receptor 2-like [K08402]
  Gpr119 (117695410): glucose-dependent insulinotropic receptor [K08424]
  Lhb (117714901): lutropin subunit beta [K08521]
  Cga (117709376): glycoprotein hormones alpha chain [K08522]
  Creb5 (117720600): cyclic AMP-responsive element-binding protein 5 isoform X1 [K09047]
  Creb3l3 (117696466): cyclic AMP-responsive element-binding protein 3-like protein 3 [K09048]
  Creb3l1 (117704442): cyclic AMP-responsive element-binding protein 3-like protein 1 [K09048]
  Creb3l4 (117707799): cyclic AMP-responsive element-binding protein 3-like protein 4 isoform X1 [K09048]
  Creb3 (117709015): cyclic AMP-responsive element-binding protein 3 [K09048]
  Creb3l2 (117720532): cyclic AMP-responsive element-binding protein 3-like protein 2 isoform X1 [K09048]
  Creb3l3 (143435805): cyclic AMP-responsive element-binding protein 3-like protein 3 [K09048]
  Sucnr1 (117707270): succinate receptor 1 [K10042]
  Adcy10 (117716179): adenylate cyclase type 10 isoform X1 [K11265; EC 4.6.1.1]
  Tnni3 (117701209): troponin I, cardiac muscle isoform X1 [K12044]
  Tnni3 (143440844): troponin I, cardiac muscle [K12044]
  Npr1 (117706967): atrial natriuretic peptide receptor 1 [K12323; EC 4.6.1.2]
  Nppa (117709285): natriuretic peptide A [K12334]
  Arap3 (117719827): arf-GAP with Rho-GAP domain, ANK repeat and PH domain-containing protein 3 [K12490]
  Myl9 (117704222): myosin regulatory light polypeptide 9 [K12755]
  Pde4b (117708203): cAMP-specific 3',5'-cyclic phosphodiesterase 4B isoform X1 [K13293; EC 3.1.4.53]
  Pde4a (117713328): cAMP-specific 3',5'-cyclic phosphodiesterase 4A isoform X1 [K13293; EC 3.1.4.53]
  Pde4c (117722041): cAMP-specific 3',5'-cyclic phosphodiesterase 4C [K13293; EC 3.1.4.53]
  117723875: cAMP-specific phosphodiesterase 4 [K13293; EC 3.1.4.53]
  117723877: LOW QUALITY PROTEIN: 3',5'-cyclic-AMP phosphodiesterase 4D [K13293; EC 3.1.4.53]
  Pde3b (117696410): cGMP-inhibited 3',5'-cyclic phosphodiesterase 3B [K13296; EC 3.1.4.17]
  Fxyd1 (117709451): phospholemman isoform X2 [K13360]
  Ppp1r1b (117709924): protein phosphatase 1 regulatory subunit 1B [K15494]
  Orai1 (117697669): calcium release-activated calcium channel protein 1 isoform X1 [K16056]
  143437754: calcium release-activated calcium channel protein 1 [K16056]
  Edn1 (117713961): endothelin-1 [K16366]
  Gli1 (117696804): zinc finger protein GLI1 [K16797]
  Gli1 (143436305): zinc finger protein GLI1 [K16797]
  Rock2 (117716790): rho-associated protein kinase 2 [K17388; EC 2.7.11.39]
  Sox9 (117711704): transcription factor SOX-9 [K18435]
  Pde10a (117700127): LOW QUALITY PROTEIN: cAMP and cAMP-inhibited cGMP 3',5'-cyclic phosphodiesterase 10A [K18438; EC 3.1.4.17, 3.1.4.35]
  Pde10a (143440032): LOW QUALITY PROTEIN: cAMP and cAMP-inhibited cGMP 3',5'-cyclic phosphodiesterase 10A [K18438; EC 3.1.4.17, 3.1.4.35]
  Pde3a (117715591): cGMP-inhibited 3',5'-cyclic phosphodiesterase A [K19021; EC 3.1.4.17]
  Popdc1 (117724139): blood vessel epicardial substance [K21108]
  Gpha2 (117711077): glycoprotein hormone alpha-2 [K25483]
  Gphb5 (117697389): glycoprotein hormone beta-5 [K25484]
  Popdc2 (117718014): popeye domain-containing protein 2 [K26206]
  Popdc3 (117724628): popeye domain-containing protein 3 [K26207]
